# Cell cycle - Pituophis catenifer annectens (San Diego gophersnake)
KEGG pathway pcae04110
Organism: Pituophis catenifer annectens (San Diego gophersnake) (Eukaryotes > Animals > Reptiles > Squamata)
Derived from the reference map by orthology, which does not show that the pathway is active here.
Class: Cellular Processes > Cell growth and death

[Interactions and regulation (reference wiring, genes placed by orthology)]
  GSK3B inhibits CCND1/CCND3 by phosphorylation.
  The complex of RBL1 + E2F5/E2F4 + TFDP1 represses expression of MYC.
  MYC inhibits ZBTB17.
  The complex of SMAD4 + SMAD2/SMAD3 represses expression of MYC.
  The complex of SMAD4 + SMAD2/SMAD3 induces expression of CDKN1A/139319505 [CDKN1A].
  CDKN1A/139319505 [CDKN1A] inhibits the complex of CDK4 + CCND1/CCND3, the complex of CDK2 + CCNE2/CCNE1 and the complex of CDK2 + CCNA1/CCNA2.
  The complex of CDK4 + CCND1/CCND3 inhibits RBL1/RBL2 and RB1 by phosphorylation.
  RBL1/RBL2 dissociates from the complex of TFDP1 + E2F5/E2F4.
  RB1 dissociates from the complex of TFDP1 + E2F1/E2F2/E2F3.
  The complex of TFDP1 + E2F1/E2F2/E2F3 induces expression of CCNE2/CCNE1.
  The complex of CDK2 + CCNE2/CCNE1 inhibits CDKN1B/CDKN1C and RB1 by phosphorylation.
  CDKN1B/CDKN1C binds the complex of CDK4 + CCND1/CCND3.
  CDKN1B/CDKN1C inhibits the complex of CDK2 + CCNA1/CCNA2.
  The complex of CDK2 + CCNA1/CCNA2 inhibits RB1, E2F1/E2F2/E2F3 and FZR1 by phosphorylation.
  TGFB1/TGFB2/TGFB3 indirectly activates SMAD2/SMAD3.
  The complex of SKP1/RBX1 + SKP2 inhibits CDKN1B/CDKN1C and CDKN1A/139319505 [CDKN1A] by ubiquitination.
  MDM2 inhibits RB1 and TP53.
  TP53 induces expression of CDKN1A/139319505 [CDKN1A], GADD45B/GADD45G/GADD45A and SFN.
  GADD45B/GADD45G/GADD45A inhibits CCNB1/CCNB3.
  SFN inhibits CCNB1/CCNB3.
  EP300/CREBBP activates TP53.
  PRKDC activates TP53 by phosphorylation.
  ATM/ATR activates TP53 and CHEK1/CHEK2 by phosphorylation.
  CHEK1/CHEK2 activates TP53 by phosphorylation.
  CHEK1/CHEK2 inhibits CDC25B/CDC25C by phosphorylation.
  CDC25B/CDC25C activates CDK1 by dephosphorylation.
  TTK activates MAD1L1 by phosphorylation.
  MAD1L1 activates MAD2L1/MAD2L2.
  CDKN2C inhibits the complex of CDK4 + CCND1/CCND3.
  BUB1 binds BUB3.
  YWHAQ group (YWHAQ, YWHAZ, YWHAB, YWHAG) binds CDC25B/CDC25C.
  The complex of BUB1B + MAD2L1/MAD2L2 + BUB3 inhibits ANAPC1 group (ANAPC1, ANAPC2, ANAPC4, ANAPC5, CDC16, ANAPC7, CDC23, ANAPC10, ANAPC11, CDC26, ANAPC13, ANAPC15, ANAPC16, 139314567 [APC2]).
  The complex of CDC20 + ANAPC1 group inhibits PTTG1 by ubiquitination.
  The complex of CDC20 + ANAPC1 group indirectly activates the complex of FZR1 + ANAPC1 group.
  PTTG1 inhibits ESPL1.
  ESPL1 inhibits the complex of SMC3 + STAG1/STAG2/139316594 [STAG1_2] + RAD21 + SMC1A/SMC1B.
  The complex of FZR1 + ANAPC1 group inhibits PLK1 by ubiquitination.
  PLK1 activates CDC25B/CDC25C by phosphorylation.
  PLK1 inhibits PKMYT1 by phosphorylation.
  PKMYT1 inhibits CDK1 by phosphorylation.
  The complex of CDK7 + CCNH activates CDK1 and CDK2 by phosphorylation.
  The complex of CDK1 + CCNA1/CCNA2 phosphorylates RB1.
  The complex of CDK1 + CCNB1/CCNB3 activates PLK1 by phosphorylation.
  The complex of SKP1/RBX1 + SKP2 inhibits the complex of CDK2 + CCNE2/CCNE1 by ubiquitination.
  ABL1 binds RB1.
  HDAC1/HDAC2 binds RB1.
  WEE2/WEE1 inhibits CDK1 by phosphorylation.
  The complex of FBXO5 + ANAPC1 group inhibits FZR1.
  CDC14B/CDC14A activates the complex of FZR1 + ANAPC1 group by dephosphorylation.
  TP53 represses expression of CDKN1A/139319505 [CDKN1A].
  CDKN1A/139319505 [CDKN1A] indirectly inhibits FBXO5.

[Genes]
  CDK1 (139318041): (RefSeq) cyclin-dependent kinase 1 [K02087; EC 2.7.11.22, 2.7.11.23]
  CDK4 (139310716): (RefSeq) cyclin-dependent kinase 4 isoform X1 [K02089; EC 2.7.11.22]
  BUB1 (139319944): (RefSeq) mitotic checkpoint serine/threonine-protein kinase BUB1 [K02178; EC 2.7.11.1]
  BUB3 (139317954): (RefSeq) mitotic checkpoint protein BUB3 isoform X1 [K02180]
  CDK7 (139313300): (RefSeq) cyclin-dependent kinase 7 isoform X1 [K02202; EC 2.7.11.22, 2.7.11.23]
  CDK2 (139310582): (RefSeq) cyclin-dependent kinase 2 isoform X1 [K02206; EC 2.7.11.22]
  MCM5 (139318994): (RefSeq) DNA replication licensing factor MCM5 [K02209; EC 5.6.2.3]
  MCM7 (139315542): DNA replication licensing factor MCM7 [K02210; EC 5.6.2.3]
  MCM4 (139315834): DNA replication licensing factor MCM4 [K02212; EC 5.6.2.3]
  CDC7 (139313916): (RefSeq) cell division cycle 7-related protein kinase isoform X1 [K02214; EC 2.7.11.1]
  CHEK1 (139323085): (RefSeq) serine/threonine-protein kinase Chk1 [K02216; EC 2.7.11.1]
  ESPL1 (139310753): (RefSeq) separin [K02365; EC 3.4.22.49]
  MAD2L1 (139320494): (RefSeq) mitotic spindle assembly checkpoint protein MAD2A [K02537]
  MCM2 (139310199): (RefSeq) DNA replication licensing factor MCM2 [K02540; EC 5.6.2.3]
  MCM3 (139309000): (RefSeq) DNA replication licensing factor MCM3 [K02541; EC 5.6.2.3]
  MCM6 (139327256): DNA replication licensing factor MCM6 [K02542; EC 5.6.2.3]
  ORC1 (139314036): (RefSeq) LOW QUALITY PROTEIN: origin recognition complex subunit 1 [K02603]
  ORC2 (139309114): (RefSeq) origin recognition complex subunit 2 [K02604]
  ORC3 (139308908): (RefSeq) origin recognition complex subunit 3 [K02605]
  ORC4 (139317664): origin recognition complex subunit 4 [K02606]
  ORC5 (139319135): origin recognition complex subunit 5 [K02607]
  ORC6 (139323588): origin recognition complex subunit 6 [K02608]
  GSK3B (139313041): (RefSeq) glycogen synthase kinase-3 beta isoform X1 [K03083; EC 2.7.11.26]
  SKP1 (139312479): (RefSeq) S-phase kinase-associated protein 1 isoform X1 [K03094]
  ANAPC1 (139319979): (RefSeq) anaphase-promoting complex subunit 1 isoform X1 [K03348]
  139314567: anaphase-promoting complex subunit 2-like [K03349]
  ANAPC2 (139325815): (RefSeq) anaphase-promoting complex subunit 2 [K03349]
  ANAPC4 (139320694): (RefSeq) anaphase-promoting complex subunit 4 [K03351]
  ANAPC5 (139321527): (RefSeq) anaphase-promoting complex subunit 5 [K03352]
  CDC16 (139316200): (RefSeq) cell division cycle protein 16 homolog [K03353]
  ANAPC7 (139321616): (RefSeq) anaphase-promoting complex subunit 7 [K03354]
  CDC23 (139309634): (RefSeq) cell division cycle protein 23 homolog [K03355]
  ANAPC10 (139320284): (RefSeq) anaphase-promoting complex subunit 10 isoform X1 [K03357]
  ANAPC11 (139312667): (RefSeq) anaphase-promoting complex subunit 11 [K03358]
  CDC26 (139325737): (RefSeq) anaphase-promoting complex subunit CDC26 [K03359]
  CDC20 (139314102): (RefSeq) cell division cycle protein 20 homolog [K03363]
  FZR1 (139308285): cell division cycle 20-like protein 1, cofactor of APC complex [K03364]
  PPP2R1A (139320934): (RefSeq) serine/threonine-protein phosphatase 2A 65 kDa regulatory subunit A alpha isoform [K03456]
  RBX1 (139319223): E3 ubiquitin-protein ligase RBX1 [K03868; EC 2.3.2.32]
  SKP2 (139311496): F-box and leucine-rich repeat protein 1 (S-phase kinase-associated protein 2) [K03875]
  MYC (139315625): (RefSeq) myc proto-oncogene protein [K04377]
  PPP2CB (139313102): (RefSeq) serine\/threonine-protein phosphatase 2A catalytic subunit beta isoform [K04382; EC 3.1.3.16]
  GADD45B (139308431): (RefSeq) growth arrest and DNA damage-inducible protein GADD45 beta [K04402]
  GADD45G (139311268): (RefSeq) growth arrest and DNA damage-inducible protein GADD45 gamma [K04402]
  GADD45A (139315193): (RefSeq) growth arrest and DNA damage-inducible protein GADD45 alpha isoform X1 [K04402]
  TP53 (139324265): (RefSeq) LOW QUALITY PROTEIN: cellular tumor antigen p53 [K04451]
  EP300 (139319783): (RefSeq) histone acetyltransferase p300 [K04498; EC 2.3.1.48]
  CREBBP (139325496): (RefSeq) CREB-binding protein isoform X1 [K04498; EC 2.3.1.48]
  SMAD2 (139313364): mothers against decapentaplegic homolog 2 [K04500]
  SMAD4 (139313358): mothers against decapentaplegic homolog 4 [K04501]
  CCND1 (139310940): G1/S-specific cyclin-D1 [K04503]
  RBL1 (139314341): (RefSeq) retinoblastoma-like protein 1 [K04681]
  E2F5 (139314694): (RefSeq) transcription factor E2F5 [K04682]
  E2F4 (139323557): (RefSeq) transcription factor E2F4 [K04682]
  TFDP1 (139316525): (RefSeq) transcription factor Dp-1 isoform X1 [K04683]
  ATM (139316251): (RefSeq) serine-protein kinase ATM [K04728; EC 2.7.11.1]
  CDC25B (139320015): (RefSeq) M-phase inducer phosphatase 2 isoform X1 [K05866; EC 3.1.3.48]
  CDC25C (139309632): (RefSeq) M-phase inducer phosphatase 3 [K05867; EC 3.1.3.48]
  CCNB1 (139311417): (RefSeq) G2/mitotic-specific cyclin-B1 [K05868]
  HDAC1 (139321445): (RefSeq) histone deacetylase 1 isoform X1 [K06067; EC 3.5.1.98]
  HDAC2 (139323760): (RefSeq) histone deacetylase 2 [K06067; EC 3.5.1.98]
  RB1 (139309060): (RefSeq) retinoblastoma-associated protein isoform X1 [K06618]
  ABL1 (139325897): (RefSeq) LOW QUALITY PROTEIN: tyrosine-protein kinase ABL1 [K06619; EC 2.7.10.2]
  E2F3 (139315959): (RefSeq) transcription factor E2F3 [K06620]
  CDKN2C (139314040): cyclin-dependent kinase inhibitor 2C [K06622]
  CDKN1B (139319651): cyclin-dependent kinase inhibitor 1B [K06624]
  CDKN1A (139314156): cyclin-dependent kinase inhibitor 1A [K06625]
  139319505: cyclin-dependent kinase inhibitor 1A [K06625]
  CCNE2 (139314674): (RefSeq) G1/S-specific cyclin-E2 [K06626]
  CCNE1 (139323356): (RefSeq) G1/S-specific cyclin-E1 [K06626]
  CCNA1 (139316969): (RefSeq) cyclin-A1 [K06627]
  CCNA2 (139320312): (RefSeq) cyclin-A2 [K06627]
  CDC45 (139321696): cell division control protein 45 [K06628]
  PLK1 (139325103): (RefSeq) serine/threonine-protein kinase PLK1 [K06631; EC 2.7.11.21]
  WEE2 (139319497): (RefSeq) wee1-like protein kinase 2 [K06632; EC 2.7.11.1]
  WEE1 (139327611): (RefSeq) wee1-like protein kinase [K06632; EC 2.7.11.1]
  PKMYT1 (139317677): (RefSeq) LOW QUALITY PROTEIN: membrane-associated tyrosine- and threonine-specific cdc2-inhibitory kinase [K06633; EC 2.7.11.1]
  CCNH (139313266): cyclin H [K06634]
  PTTG1 (139310152): (RefSeq) securin [K06635]
  SMC1A (139312948): (RefSeq) structural maintenance of chromosomes protein 1A [K06636]
  SMC1B (139319176): (RefSeq) structural maintenance of chromosomes protein 1B [K06636]
  BUB1B (139307975): (RefSeq) mitotic checkpoint serine/threonine-protein kinase BUB1 beta [K06637; EC 2.7.11.1]
  CDC14B (139311252): cell division cycle 14 [K06639; EC 3.1.3.16, 3.1.3.48]
  CDC14A (139313870): cell division cycle 14 [K06639; EC 3.1.3.16, 3.1.3.48]
  ATR (139317808): (RefSeq) serine/threonine-protein kinase ATR [K06640; EC 2.7.11.1]
  CHEK2 (139322214): (RefSeq) serine/threonine-protein kinase Chk2 isoform X1 [K06641; EC 2.7.11.1]
  PRKDC (139314963): (RefSeq) DNA-dependent protein kinase catalytic subunit [K06642; EC 2.7.11.1]
  MDM2 (139319236): E3 ubiquitin-protein ligase Mdm2 [K06643; EC 2.3.2.27]
  SFN (139320798): (RefSeq) 14-3-3 protein sigma [K06644]
  SMC3 (139317827): (RefSeq) structural maintenance of chromosomes protein 3 [K06669]
  RAD21 (139314645): (RefSeq) double-strand-break repair protein rad21 homolog isoform X1 [K06670]
  139316594: cohesin subunit SA-2-like isoform X1 [K06671]
  STAG1 (139318754): (RefSeq) cohesin subunit SA-1 isoform X1 [K06671]
  STAG2 (139322802): (RefSeq) cohesin subunit SA-2 isoform X1 [K06671]
  NIPBL (139313337): (RefSeq) nipped-B-like protein [K06672]
  MAD1L1 (139325468): (RefSeq) LOW QUALITY PROTEIN: mitotic spindle assembly checkpoint protein MAD1 [K06679]
  TTK (139324632): (RefSeq) dual specificity protein kinase TTK [K08866; EC 2.7.12.1]
  E2F2 (139321074): (RefSeq) transcription factor E2F2 [K09389]
  CDKN1C (139327565): cyclin-dependent kinase inhibitor 1C [K09993]
  CCND3 (139315333): G1/S-specific cyclin-D3 [K10152]
  FBXO5 (139322611): (RefSeq) F-box only protein 5 [K10292]
  ZBTB17 (139326186): (RefSeq) zinc finger and BTB domain-containing protein 17 [K10500]
  CDT1 (139323636): (RefSeq) DNA replication factor Cdt1 [K10727]
  ATRX (139322732): (RefSeq) transcriptional regulator ATRX [K10779]
  MAU2 (139317134): (RefSeq) MAU2 chromatid cohesion factor homolog [K11266]
  PDS5B (139316215): (RefSeq) sister chromatid cohesion protein PDS5 homolog B [K11267]
  PDS5A (139320654): (RefSeq) sister chromatid cohesion protein PDS5 homolog A isoform X1 [K11267]
  ESCO1 (139314752): (RefSeq) N-acetyltransferase ESCO1 isoform X1 [K11268; EC 2.3.1.-]
  ESCO2 (139319199): (RefSeq) N-acetyltransferase ESCO2 [K11268; EC 2.3.1.-]
  DDX11 (139319006): (RefSeq) ATP-dependent DNA helicase DDX11 [K11273; EC 5.6.2.7]
  HDAC8 (139322674): (RefSeq) histone deacetylase 8 isoform X1 [K11405; EC 3.5.1.98]
  139315101: aurora kinase C-like [K11479; EC 2.7.11.1]
  AURKB (139324568): (RefSeq) aurora kinase B [K11479; EC 2.7.11.1]
  NDC80 (139315875): (RefSeq) kinetochore protein NDC80 homolog [K11547]
  PPP2R5D (139308632): (RefSeq) serine/threonine-protein phosphatase 2A 56 kDa regulatory subunit delta isoform isoform X1 [K11584]
  PPP2R5A (139308667): (RefSeq) serine/threonine-protein phosphatase 2A 56 kDa regulatory subunit alpha isoform isoform X1 [K11584]
  PPP2R5C (139315544): (RefSeq) serine/threonine-protein phosphatase 2A 56 kDa regulatory subunit gamma isoform isoform X1 [K11584]
  PPP2R5E (139315942): (RefSeq) serine/threonine-protein phosphatase 2A 56 kDa regulatory subunit epsilon isoform isoform X1 [K11584]
  PPP2R5B (139322463): (RefSeq) serine/threonine-protein phosphatase 2A 56 kDa regulatory subunit beta isoform [K11584]
  ANAPC13 (139318346): (RefSeq) anaphase-promoting complex subunit 13 [K12456]
  TGFB1 (139321025): transforming growth factor beta-1 [K13375]
  TGFB2 (139320649): transforming growth factor beta-2 [K13376]
  TGFB3 (139314974): transforming growth factor beta-3 [K13377]
  MAD2L2 (139325987): (RefSeq) mitotic spindle assembly checkpoint protein MAD2B [K13728]
  YWHAQ (139308961): (RefSeq) 14-3-3 protein theta [K16197]
  YWHAZ (139314660): (RefSeq) 14-3-3 protein zeta\/delta [K16197]
  YWHAB (139315431): (RefSeq) 14-3-3 protein beta\/alpha isoform X1 [K16197]
  YWHAG (139308517): (RefSeq) 14-3-3 protein gamma [K16198]
  RBL2 (139323365): (RefSeq) retinoblastoma-like protein 2 isoform X1 [K16332]
  CDCA5 (139322029): (RefSeq) sororin [K17390]
  E2F1 (139315408): (RefSeq) transcription factor E2F1 [K17454]
  CCNB3 (139322735): (RefSeq) G2/mitotic-specific cyclin-B3 [K21771]
  SMAD3 (139323851): mothers against decapentaplegic homolog 3 [K23605]
  WAPL (139318865): (RefSeq) wings apart-like protein homolog isoform X1 [K25163]
  ANAPC15 (139317169): (RefSeq) anaphase-promoting complex subunit 15 isoform X1 [K25228]
  ANAPC16 (139318124): (RefSeq) anaphase-promoting complex subunit 16 [K25229]
  MAD2L1BP (139321379): (RefSeq) LOW QUALITY PROTEIN: MAD2L1-binding protein [K26093]
  MTBP (139314638): Mdm2-binding protein [K26116]
  TICRR (139324027): Treslin [K26117]
